One subsystem of 16bestgem Fragilariopsis cylindrus, a genome-scale metabolic model of Fragilariopsis cylindrus: 6 reactions and 12 genes.

1. Carbon-dioxide:L-glutamine amido-ligase (ADP-forming,
   2 ATP + L-glutamine + hydrogencarbonate + H2O => L-glutamate + carbamoyl phosphate + 2 ADP + phosphate + 2 H+  (cytosol)
   Genes: (FRACYDRAFT_169332) or (FRACYDRAFT_264682) or (FRACYDRAFT_183642) or (FRACYDRAFT_209655) or (FRACYDRAFT_190753)

2. aspartate carbamoyltransferase
   L-aspartate + carbamoyl phosphate <=> H+ + N-carbamoyl-L-aspartate + phosphate  (cytosol)
   Genes: (FRACYDRAFT_169332) or (FRACYDRAFT_264682) or (FRACYDRAFT_209655) or (FRACYDRAFT_190753)

3. (S)-Dihydroorotate amidohydrolase
   (S)-dihydroorotate + H2O <=> H+ + N-carbamoyl-L-aspartate  (cytosol)
   Genes: (FRACYDRAFT_169332) or (FRACYDRAFT_179359) or (FRACYDRAFT_264682) or (FRACYDRAFT_209655) or (FRACYDRAFT_190753)

4. dihydoorotic acid dehydrogenase (quinone8)
   an electron-transfer quinone + (S)-dihydroorotate => an electron-transfer quinol + orotate  (cytosol)
   Genes: (FRACYDRAFT_182199) or (FRACYDRAFT_269613) or (FRACYDRAFT_159735)

5. putative orotate phosphoribosyltransferase
   orotidine 5'-phosphate + diphosphate <=> 5-phospho-α-D-ribose 1-diphosphate + orotate  (cytosol)
   Genes: (FRACYDRAFT_204937) or (FRACYDRAFT_201468 and FRACYDRAFT_197356)

6. Orotidine-5'-phosphate carboxy-lyase
   H+ + orotidine 5'-phosphate => CO2 + UMP  (cytosol)
   Genes: (FRACYDRAFT_204937) or (FRACYDRAFT_201468 and FRACYDRAFT_197356)

Subsystem: UMP biosynthesis I